# RNA biosynthesis > organelle machinery > transcriptional regulation

Organism: Prasinoderma coloniale
Source: MapMan bin assignment (PLAZA 5.0)

RNA biosynthesis > organelle machinery > transcriptional regulation > basal transcription factor (Sigma) (2):
PRCOL_00004561, PRCOL_00006281

RNA biosynthesis > organelle machinery > transcriptional regulation > transcription factor (mTERF) (4):
- PRCOL_00000614
- PRCOL_00000825
- PRCOL_00005826
- PRCOL_00006695

Identifier: 15.6.2
Parent bin: RNA biosynthesis > organelle machinery
Child terms with annotated genes: RNA biosynthesis > organelle machinery > transcriptional regulation > basal transcription factor (Sigma) (2); RNA biosynthesis > organelle machinery > transcriptional regulation > transcription factor (mTERF) (4)
